A KEGG organism pathway
Organism: Paracoccus sediminicola (Prokaryotes > Bacteria > Alphaproteobacteria > Paracoccus)
Genes are placed on KEGG's reference pathway by orthology. The organism may not use every step.
Only part of this genome's gene assignments is listed here.

## Reaction sequence 1 (genes listed for only part of it)
(1) 5-Phospho-alpha-D-ribose 1-diphosphate + L-Glutamine => 5-Phosphoribosylamine. 5-Phosphoribosylamine + Diphosphate + L-Glutamate <=> L-Glutamine + 5-Phospho-alpha-D-ribose 1-diphosphate + H2O (R01072, EC 2.4.2.14). Catalysed by amidophosphoribosyltransferase: purF (PAF18_10420).
(2) 5-Phosphoribosylamine => 5'-Phosphoribosylglycinamide. ATP + 5-Phosphoribosylamine + Glycine <=> ADP + Orthophosphate + 5'-Phosphoribosylglycinamide (R04144, EC 6.3.4.13). Catalysed by phosphoribosylamine---glycine ligase: purD (PAF18_04625).
(3) 5'-Phosphoribosylglycinamide => 5'-Phosphoribosyl-N-formylglycinamide. 10-Formyltetrahydrofolate + 5'-Phosphoribosylglycinamide <=> Tetrahydrofolate + 5'-Phosphoribosyl-N-formylglycinamide (R04325, EC 2.1.2.2). Catalysed by phosphoribosylglycinamide formyltransferase 1: purN (PAF18_04445).
(4) 5'-Phosphoribosyl-N-formylglycinamide => 2-(Formamido)-N1-(5'-phosphoribosyl)acetamidine. ATP + 5'-Phosphoribosyl-N-formylglycinamide + L-Glutamine + H2O <=> ADP + Orthophosphate + 2-(Formamido)-N1-(5'-phosphoribosyl)acetamidine + L-Glutamate (R04463, EC 6.3.5.3). Catalysed by phosphoribosylformylglycinamidine synthase subunit PurS: purS (PAF18_10135); phosphoribosylformylglycinamidine synthase subunit PurQ / glutaminase: purQ (PAF18_10025); phosphoribosylformylglycinamidine synthase subunit PurL: purL (PAF18_03440).
(5) 2-(Formamido)-N1-(5'-phosphoribosyl)acetamidine => Aminoimidazole ribotide. ATP + 2-(Formamido)-N1-(5'-phosphoribosyl)acetamidine <=> ADP + Orthophosphate + Aminoimidazole ribotide (R04208, EC 6.3.3.1). Catalysed by phosphoribosylformylglycinamidine cyclo-ligase: purM (PAF18_04440).
(6) Aminoimidazole ribotide => 5-Carboxyamino-1-(5-phospho-D-ribosyl)imidazole. Reaction R07404.
(7) 5-Carboxyamino-1-(5-phospho-D-ribosyl)imidazole <=> 1-(5-Phospho-D-ribosyl)-5-amino-4-imidazolecarboxylate (R07405, EC 5.4.99.18). Catalysed by 5-(carboxyamino)imidazole ribonucleotide mutase: purE (PAF18_08470).
(8) 1-(5-Phospho-D-ribosyl)-5-amino-4-imidazolecarboxylate <=> 1-(5'-Phosphoribosyl)-5-amino-4-(N-succinocarboxamide)-imidazole. Reaction R04591.
(9) 1-(5'-Phosphoribosyl)-5-amino-4-(N-succinocarboxamide)-imidazole <=> 1-(5'-Phosphoribosyl)-5-amino-4-imidazolecarboxamide. 1-(5'-Phosphoribosyl)-5-amino-4-(N-succinocarboxamide)-imidazole <=> Fumarate + 1-(5'-Phosphoribosyl)-5-amino-4-imidazolecarboxamide (R04559, EC 4.3.2.2). Catalysed by adenylosuccinate lyase: purB (PAF18_08760).
(10) 1-(5'-Phosphoribosyl)-5-amino-4-imidazolecarboxamide => 1-(5'-Phosphoribosyl)-5-formamido-4-imidazolecarboxamide. 10-Formyltetrahydrofolate + 1-(5'-Phosphoribosyl)-5-amino-4-imidazolecarboxamide <=> Tetrahydrofolate + 1-(5'-Phosphoribosyl)-5-formamido-4-imidazolecarboxamide (R04560, EC 2.1.2.3). Catalysed by phosphoribosylaminoimidazolecarboxamide formyltransferase / IMP cyclohydrolase: purH (PAF18_15495).
(11) 1-(5'-Phosphoribosyl)-5-formamido-4-imidazolecarboxamide <=> IMP. IMP + H2O <=> 1-(5'-Phosphoribosyl)-5-formamido-4-imidazolecarboxamide (R01127, EC 3.5.4.10). Catalysed by phosphoribosylaminoimidazolecarboxamide formyltransferase / IMP cyclohydrolase: purH.

## Reaction sequence 2 (genes listed for only part of it)
(1) AMP => IMP. Reaction R00181.
(2) IMP => Inosine. IMP + H2O <=> Inosine + Orthophosphate (R01126, EC 3.1.3.5). Catalysed by 5'/3'-nucleotidase: surE (PAF18_07295).
(3) From the substrate of step 1: AMP => Adenosine. AMP + H2O <=> Adenosine + Orthophosphate (R00183, EC 3.1.3.5). Catalysed by 5'/3'-nucleotidase: surE.
(4) Adenosine => Inosine. Adenosine + H2O <=> Inosine + Ammonia (R01560, EC 3.5.4.4). Catalysed by adenosine deaminase: PAF18_08580; purine-nucleoside/S-methyl-5'-thioadenosine phosphorylase / adenosine deaminase: pgeF (PAF18_08530).
(5) Inosine <=> Hypoxanthine. Inosine + Orthophosphate <=> Hypoxanthine + alpha-D-Ribose 1-phosphate (R01863, EC 2.4.2.1). Catalysed by purine-nucleoside phosphorylase: PAF18_01930; purine-nucleoside/S-methyl-5'-thioadenosine phosphorylase / adenosine deaminase: pgeF.
(6) Hypoxanthine => Xanthine. Hypoxanthine + NAD+ + H2O <=> Xanthine + NADH + H+ (R01768, EC 1.17.1.4). Catalysed by xanthine dehydrogenase YagR molybdenum-binding subunit: PAF18_16580; xanthine dehydrogenase YagS FAD-binding subunit: PAF18_02680; xanthine dehydrogenase small subunit: xdhA (PAF18_05920); xanthine dehydrogenase large subunit: xdhB (PAF18_05925); xanthine dehydrogenase YagT iron-sulfur-binding subunit: paoA (PAF18_02675), PAF18_16590.
(7) Xanthine => Urate. Xanthine + NAD+ + H2O <=> Urate + NADH + H+ (R02103, EC 1.17.1.4). Catalysed by xanthine dehydrogenase YagR molybdenum-binding subunit: PAF18_16580; xanthine dehydrogenase YagS FAD-binding subunit: PAF18_02680; xanthine dehydrogenase small subunit: xdhA; xanthine dehydrogenase large subunit: xdhB; xanthine dehydrogenase YagT iron-sulfur-binding subunit: paoA, PAF18_16590.

## Reaction sequence 3
(1) IMP => Xanthosine 5'-phosphate. IMP + NAD+ + H2O <=> Xanthosine 5'-phosphate + NADH + H+ (R01130, EC 1.1.1.205). Catalysed by IMP dehydrogenase: guaB (PAF18_08675).
(2) Xanthosine 5'-phosphate => GMP. ATP + Xanthosine 5'-phosphate + Ammonia <=> AMP + Diphosphate + GMP (R01230, EC 6.3.5.2). Catalysed by GMP synthase (glutamine-hydrolysing): guaA (PAF18_07915). Alternatively: ATP + Xanthosine 5'-phosphate + L-Glutamine + H2O <=> AMP + Diphosphate + GMP + L-Glutamate (R01231, EC 6.3.5.2). Catalysed by GMP synthase (glutamine-hydrolysing): guaA.
(3) GMP <=> GDP. ATP + GMP <=> ADP + GDP (R00332, EC 2.7.4.8). Catalysed by guanylate kinase: gmk (PAF18_05040).
(4) GDP <=> GTP. ATP + GDP <=> ADP + GTP (R00330, EC 2.7.4.6). Catalysed by nucleoside-diphosphate kinase: ndk (PAF18_08175).

## Reaction sequence 4
(1) GMP => Guanosine. GMP + H2O <=> Guanosine + Orthophosphate (R01227, EC 3.1.3.5). Catalysed by 5'/3'-nucleotidase: surE.
(2) Guanosine <=> Guanine. Guanosine + Orthophosphate <=> Guanine + alpha-D-Ribose 1-phosphate (R02147, EC 2.4.2.1). Catalysed by purine-nucleoside phosphorylase: PAF18_01930; purine-nucleoside/S-methyl-5'-thioadenosine phosphorylase / adenosine deaminase: pgeF.
(3) Guanine => Xanthine. Guanine + H2O <=> Xanthine + Ammonia (R01676, EC 3.5.4.3). Catalysed by guanine deaminase: guaD (PAF18_05940).
(4) Xanthine => Urate. Reaction R02103 (PAF18_16580, PAF18_02680, xdhA, xdhB, paoA, PAF18_16590), as in step 7 of reaction sequence 2.

## Reaction sequence 5 (genes listed for only part of it)
(1) IMP => N6-(1,2-Dicarboxyethyl)-AMP. Reaction R01135.
(2) N6-(1,2-Dicarboxyethyl)-AMP => AMP. N6-(1,2-Dicarboxyethyl)-AMP <=> Fumarate + AMP (R01083, EC 4.3.2.2). Catalysed by adenylosuccinate lyase: purB.
(3) AMP <=> ADP. Reaction R00127 or R00333.
(4) ADP <=> ATP. ATP + NDP <=> ADP + Nucleoside triphosphate (R00331, EC 2.7.4.6). Catalysed by nucleoside-diphosphate kinase: ndk.

## Reaction sequence 6
(1) ADP => dADP. dADP + Thioredoxin disulfide + H2O <=> Thioredoxin + ADP (R02017, EC 1.17.4.1). Catalysed by ribonucleoside-diphosphate reductase beta chain: nrdF (PAF18_13210).
(2) dADP <=> dATP. ATP + dADP <=> ADP + dATP (R01137, EC 2.7.4.6). Catalysed by nucleoside-diphosphate kinase: ndk.
(3) New starting compound: GDP => dGDP. dGDP + Thioredoxin disulfide + H2O <=> GDP + Thioredoxin (R02019, EC 1.17.4.1). Catalysed by ribonucleoside-diphosphate reductase beta chain: nrdF.
(4) dGDP <=> dGTP. ATP + dGDP <=> ADP + dGTP (R01857, EC 2.7.4.6). Catalysed by nucleoside-diphosphate kinase: ndk.
(5) New starting compound: CDP => dCDP. dCDP + Thioredoxin disulfide + H2O <=> Thioredoxin + CDP (R02024, EC 1.17.4.1). Catalysed by ribonucleoside-diphosphate reductase beta chain: nrdF.
(6) dCDP => dCTP. ATP + dCDP <=> ADP + dCTP (R02326, EC 2.7.4.6). Catalysed by nucleoside-diphosphate kinase: ndk.
(7) New starting compound: UDP => dUDP. dUDP + Thioredoxin disulfide + H2O <=> Thioredoxin + UDP (R02018, EC 1.17.4.1). Catalysed by ribonucleoside-diphosphate reductase beta chain: nrdF.
(8) dUDP => dUTP. ATP + dUDP <=> ADP + dUTP (R02331, EC 2.7.4.6). Catalysed by nucleoside-diphosphate kinase: ndk.

## Further reactions
  5-Hydroxyisourate => 5-Hydroxy-2-oxo-4-ureido-2,5-dihydro-1H-imidazole-5-carboxylate. 5-Hydroxyisourate + H2O <=> 5-Hydroxy-2-oxo-4-ureido-2,5-dihydro-1H-imidazole-5-carboxylate (R06601, EC 3.5.2.17). Catalysed by 5-hydroxyisourate hydrolase: uraH (PAF18_14575).
  (S)-Allantoin <=> Allantoate. (S)-Allantoin + H2O <=> Allantoate (R02425, EC 3.5.2.5). Catalysed by allantoinase: allB (PAF18_06870); allantoinase: puuE (PAF18_14580).
  AMP => Adenine. AMP + H2O <=> Adenine + D-Ribose 5-phosphate (R00182, EC 3.2.2.4). Catalysed by AMP nucleosidase: PAF18_00045.
  Adenine => Hypoxanthine. Adenine + H2O <=> Hypoxanthine + Ammonia (R01244, EC 3.5.4.2). Catalysed by adenine deaminase: ade (PAF18_03655).
  Adenine <=> Deoxyadenosine. Deoxyadenosine + Orthophosphate <=> Adenine + 2-Deoxy-D-ribose 1-phosphate (R02557, EC 2.4.2.1). Catalysed by purine-nucleoside phosphorylase: PAF18_01930.
  dAMP <=> Deoxyadenosine. dAMP + H2O <=> Deoxyadenosine + Orthophosphate (R02088, EC 3.1.3.5). Catalysed by 5'/3'-nucleotidase: surE.
  Deoxyadenosine => Deoxyinosine. Deoxyadenosine + H2O <=> Deoxyinosine + Ammonia (R02556, EC 3.5.4.4). Catalysed by adenosine deaminase: PAF18_08580.
  Deoxyinosine <=> Hypoxanthine. Deoxyinosine + Orthophosphate <=> Hypoxanthine + 2-Deoxy-D-ribose 1-phosphate (R02748, EC 2.4.2.1). Catalysed by purine-nucleoside phosphorylase: PAF18_01930.
  Adenosine <=> Adenine. Adenosine + Orthophosphate <=> Adenine + alpha-D-Ribose 1-phosphate (R01561, EC 2.4.2.1). Catalysed by purine-nucleoside phosphorylase: PAF18_01930; purine-nucleoside/S-methyl-5'-thioadenosine phosphorylase / adenosine deaminase: pgeF.
  Xanthine => Xanthosine 5'-phosphate. Xanthosine 5'-phosphate + Diphosphate <=> Xanthine + 5-Phospho-alpha-D-ribose 1-diphosphate (R02142, EC 2.4.2.22). Catalysed by xanthine phosphoribosyltransferase: gpt (PAF18_05690).
  Xanthosine 5'-phosphate => Xanthosine. Xanthosine 5'-phosphate + H2O <=> Xanthosine + Orthophosphate (R02719, EC 3.1.3.5). Catalysed by 5'/3'-nucleotidase: surE.
  Xanthosine <=> Xanthine. Xanthosine + Orthophosphate <=> Xanthine + alpha-D-Ribose 1-phosphate (R02297, EC 2.4.2.1). Catalysed by purine-nucleoside phosphorylase: PAF18_01930.
  (S)-Ureidoglycine => (S)-Ureidoglycolate. (S)-Ureidoglycine + H2O <=> (S)-Ureidoglycolate + Ammonia (R05554, EC 3.5.3.26). Catalysed by (S)-ureidoglycine aminohydrolase: PAF18_06865.
  (S)-Ureidoglycolate <=> Urea + Glyoxylate. (S)-Ureidoglycolate <=> Glyoxylate + Urea (R00776, EC 4.3.2.3). Catalysed by ureidoglycolate lyase: PAF18_14585.
  ATP => AMP. ATP + H2O <=> AMP + Diphosphate (R00087, EC 3.6.1.9). Catalysed by nucleoside triphosphate diphosphatase: mazG (PAF18_00955).
  Guanine => GMP. GMP + Diphosphate <=> Guanine + 5-Phospho-alpha-D-ribose 1-diphosphate (R01229, EC 2.4.2.22). Catalysed by xanthine phosphoribosyltransferase: gpt.
  dGTP => dGMP. dGTP + H2O <=> dGMP + Diphosphate (R01855, EC 3.6.1.-). Catalysed by XTP/dITP diphosphohydrolase: rdgB (PAF18_12830).
  dGMP <=> Deoxyguanosine. dGMP + H2O <=> Deoxyguanosine + Orthophosphate (R01968, EC 3.1.3.5). Catalysed by 5'/3'-nucleotidase: surE.
  dGMP <=> dGDP. ATP + dGMP <=> ADP + dGDP (R02090, EC 2.7.4.8). Catalysed by guanylate kinase: gmk.
  N6-Succino-2-amino-2'-deoxyadenylate => dZMP. N6-Succino-2-amino-2'-deoxyadenylate <=> dZMP + Fumarate (R12851, EC 4.3.2.2). Catalysed by adenylosuccinate lyase: purB.
  dZMP => dZDP. dZMP + ATP <=> dZDP + ADP (R12852, EC 2.7.4.8). Catalysed by guanylate kinase: gmk.
  dZDP => dZTP. dZDP + ATP <=> dZTP + ADP (R12853, EC 2.7.4.6). Catalysed by nucleoside-diphosphate kinase: ndk.
  Deoxyguanosine <=> Guanine. Deoxyguanosine + Orthophosphate <=> Guanine + 2-Deoxy-D-ribose 1-phosphate (R01969, EC 2.4.2.1). Catalysed by purine-nucleoside phosphorylase: PAF18_01930.
  GTP => GMP. GTP + H2O <=> GMP + Diphosphate (R00426, EC 3.6.1.9). Catalysed by nucleoside triphosphate diphosphatase: mazG.
  IDP <=> ITP. ATP + IDP <=> ADP + ITP (R00722, EC 2.7.4.6). Catalysed by nucleoside-diphosphate kinase: ndk.
  ITP => IMP. ITP + H2O <=> IMP + Diphosphate (R00720, EC 3.6.1.66). Catalysed by XTP/dITP diphosphohydrolase: rdgB; nucleoside triphosphate diphosphatase: mazG.
  XTP => Xanthosine 5'-phosphate. XTP + H2O <=> Xanthosine 5'-phosphate + Diphosphate (R02720, EC 3.6.1.66). Catalysed by XTP/dITP diphosphohydrolase: rdgB.
  dIDP <=> dITP. ATP + dIDP <=> ADP + dITP (R03530, EC 2.7.4.6). Catalysed by nucleoside-diphosphate kinase: ndk.
  dITP => 2'-Deoxyinosine 5'-phosphate. dITP + H2O <=> 2'-Deoxyinosine 5'-phosphate + Diphosphate (R03531, EC 3.6.1.66). Catalysed by XTP/dITP diphosphohydrolase: rdgB.
  2',3'-Cyclic AMP => 3'-AMP. 2',3'-Cyclic AMP + H2O <=> 3'-AMP (R03537, EC 3.1.4.16). Catalysed by 2',3'-cyclic-nucleotide 2'-phosphodiesterase / 3'-nucleotidase: PAF18_11420.
  3'-AMP => Adenosine. 3'-AMP + H2O <=> Adenosine + Orthophosphate (R01562, EC 3.1.3.6). Catalysed by 2',3'-cyclic-nucleotide 2'-phosphodiesterase / 3'-nucleotidase: PAF18_11420; 5'/3'-nucleotidase: surE.
  2',3'-Cyclic GMP => Guanosine 3'-phosphate. 2',3'-Cyclic GMP + H2O <=> Guanosine 3'-phosphate (R05135, EC 3.1.4.16). Catalysed by 2',3'-cyclic-nucleotide 2'-phosphodiesterase / 3'-nucleotidase: PAF18_11420.
  Guanosine 3'-phosphate => Guanosine. Guanosine 3'-phosphate + H2O <=> Guanosine + Orthophosphate (R02148, EC 3.1.3.6). Catalysed by 2',3'-cyclic-nucleotide 2'-phosphodiesterase / 3'-nucleotidase: PAF18_11420; 5'/3'-nucleotidase: surE.
  Sulfate => Adenylyl sulfate. ATP + Sulfate <=> Diphosphate + Adenylyl sulfate (R00529, EC 2.7.7.4). Catalysed by sulfate adenylyltransferase: PAF18_08500.

Name of this pathway: Purine metabolism - Paracoccus sediminicola
KEGG pathway pdim00230
Class: Metabolism > Nucleotide metabolism

## Modules complete in this genome
  De novo purine biosynthesis, PRPP + glutamine => IMP (M00048)
  Adenine ribonucleotide biosynthesis, IMP => ADP,ATP (M00049)
  Guanine ribonucleotide biosynthesis, IMP => GDP,GTP (M00050)
  Guanine ribonucleotide degradation, GMP => Urate (M00959)
  Adenine ribonucleotide degradation, AMP => Urate (M00958)
